Tp2g29970 targets
Thellungiella parvula, PlantRegMap

Method: promoter motif matches that lie in conserved elements or pass the FunTFBS conservation filter

Targets with a functional binding site (FunTFBS) (50):
Tp2g26070, Tp4g29760, Tp7g29180, Tp2g18940, Tp3g22230, Tp3g32340, Tp1g07470, Tp5g13650, Tp3g13070, Tp7g34790, Tp2g17720, Tp6g25820, Tp2g22860, Tp3g03040, Tp6g00960, Tp5g32170, Tp2g18950, Tp7g00030, Tp6g24130, Tp3g08740, Tp1g14390, Tp7g35580, Tp3g08750, Tp3g11770, Tp7g33330,
Tp1g26720, Tp7g22770, Tp7g30200, Tp3g27080, Tp1g38780, Tp5g02230, Tp6g26820, Tp1g15890, Tp4g19080, Tp1g04370, Tp7g29800, Tp3g19680, Tp5g04200, Tp1g22640, Tp3g33590, Tp3g11810, Tp3g22550, Tp3g16910, Tp4g12500, Tp1g20510, Tp1g35240, Tp1g14380, Tp3g33550, Tp2g28530, Tp5g14900

Targets with a motif in a conserved element (133):
Tp1g00590 Tp1g03220 Tp1g04470 Tp1g06560 Tp1g07890 Tp1g10130 Tp1g10700 Tp1g11720 Tp1g12950 Tp1g13300 Tp1g15810 Tp1g17700 Tp1g24430 Tp1g27150 Tp1g27600 Tp1g28600 Tp1g34830 Tp1g35480 Tp1g37130 Tp1g41820 Tp1g41830 Tp2g00100 Tp2g02180 Tp2g02260 Tp2g04620
Tp2g05130 Tp2g08120 Tp2g09320 Tp2g11500 Tp2g12230 Tp2g13340 Tp2g16930 Tp2g22310 Tp2g24060 Tp2g25560 Tp2g25690 Tp2g30180 Tp2g30340 Tp2g30380 Tp3g01910 Tp3g02920 Tp3g04040 Tp3g04530 Tp3g04640 Tp3g06370 Tp3g08030 Tp3g11760 Tp3g18540 Tp3g20140 Tp3g21230
Tp3g21400 Tp3g23540 Tp3g32330 Tp3g32990 Tp4g03450 Tp4g08770 Tp4g10110 Tp4g12830 Tp4g14830 Tp4g17620 Tp4g18860 Tp4g22080 Tp4g23520 Tp4g26070 Tp4g26670 Tp4g28080 Tp4g28630 Tp5g03800 Tp5g05700 Tp5g07220 Tp5g07980 Tp5g09490 Tp5g11000 Tp5g15640 Tp5g20950
Tp5g21350 Tp5g21490 Tp5g23680 Tp5g24570 Tp5g24900 Tp5g24960 Tp5g26120 Tp5g31760 Tp5g32580 Tp5g33620 Tp5g34520 Tp5g34590 Tp6g00540 Tp6g00550 Tp6g03130 Tp6g03700 Tp6g16410 Tp6g18880 Tp6g23550 Tp6g24790 Tp6g25480 Tp6g25490 Tp6g28510 Tp6g31970 Tp6g32470
Tp6g33140 Tp6g33860 Tp6g34200 Tp6g34660 Tp6g36940 Tp6g37650 Tp6g38290 Tp6g39050 Tp7g01730 Tp7g04290 Tp7g06200 Tp7g14590 Tp7g17140 Tp7g17150 Tp7g18510 Tp7g18620 Tp7g22610 Tp7g23750 Tp7g23980 Tp7g24670 Tp7g26910 Tp7g27030 Tp7g29140 Tp7g29650 Tp7g30480
Tp7g30750 Tp7g31310 Tp7g31750 Tp7g31760 Tp7g32840 Tp7g35860 Tp7g36360 Tp7g36770
